Vancomycin resistance - Colwellia psychrerythraea
KEGG pathway cps01502
Organism: Colwellia psychrerythraea (Prokaryotes > Bacteria > other Gammaproteobacteria > Colwellia)
Projected from a reference pathway through KEGG orthologs, so not all of it need apply to this organism.
Class: Human Diseases > Drug resistance: antimicrobial

[Genes]
CPS_4463: D-alanine--D-alanine ligase [K01921; EC 6.3.2.4]
alr (CPS_2882): alanine racemase [K01775; EC 5.1.1.1]
murF (CPS_4469): UDP-N-acetylmuramoyl-tripeptide--D-alanyl-D-alanine ligase [K01929; EC 6.3.2.10]
mraY (CPS_4468): phospho-N-acetylmuramoyl-pentapeptide-transferase [K01000; EC 2.7.8.13]
murG (CPS_4465): UDP-N-acetylglucosamine--N-acetylmuramyl-(pentapeptide) pyrophosphoryl-undecaprenol N-acetylglucosamine transferase [K02563; EC 2.4.1.227]
